procainamide pharmacodynamics pathway
Mus musculus, Rat Genome Database Pathway Ontology annotations

The pathway of procainamide-target interaction and of the biochemical or physiological responses to drug. The drug is a class Ia antiarrhythmic drug that can also elicit serious cytotoxic effects.  Genetic variations can cause differences in the response of the organism to the drug.

Identifier: PW:0001860
Parent terms: is a procainamide drug pathway
Evidence codes: ISO sequence orthology

Genes annotated directly: ISO from SMPDB (60):
Abcc8 Abcc9 Adrb1 Agtr1a Alg10 Atp1a1 Atp1a2 Atp1a3 Atp1a4 Atp1b1 Atp1b2 Atp1b3 Atp1b4 Atp2a2 Cacna1c Cacna1g Cacna1h Cacna2d2 Cacnb1 Calm1 Chrm2 Dlg1 Fxyd2 Hcn4 Itpr1
Kcna5 Kcnd3 Kcne1 Kcne2 Kcnh2 Kcnip2 Kcnj11 Kcnj2 Kcnj3 Kcnj4 Kcnj5 Kcnj8 Kcnk1 Kcnq1 Mylk Plcb1 Pln Prkaca Prkar1a Ryr2 Scn5a Slc8a1 Snta1 Sntb1 Sntb2
Tnnc1 Tnnc2 Tnni1 Tnni2 Tnni3 Tnnt1 Tnnt2 Tnnt3 Tpm1 Tpm2
